L-serine biosynthesis in Qipengyuania nanhaisediminis

Class: Amino-acid biosynthesis. Proteins placed by automatic annotation (unreviewed entries).

Sub-pathway: L-serine from 3-phospho-D-glycerate
Step 1 of 3: phosphoglycerate dehydrogenase (EC 1.1.1.95); 2-oxoglutarate reductase (EC 1.1.1.399). Genes: SAMN04488060_2389 (A0A1I5PFK8)
  (2R)-3-phosphoglycerate + NAD(+) = 3-phosphooxypyruvate + NADH + H(+) [RHEA:12641]
  (R)-2-hydroxyglutarate + NAD(+) = 2-oxoglutarate + NADH + H(+) [RHEA:49612]
Step 2 of 3: phosphoserine transaminase (EC 2.6.1.52). Genes: SAMN04488060_2388 (A0A1I5PFM5)
  O-phospho-L-serine + 2-oxoglutarate = 3-phosphooxypyruvate + L-glutamate [RHEA:14329]
Step 3 of 3: phosphoserine phosphatase (EC 3.1.3.3). Genes: SAMN04488060_1665 (A0A1I5MZ16)
  O-phospho-L-serine + H2O = L-serine + phosphate [RHEA:21208]
  O-phospho-D-serine + H2O = D-serine + phosphate [RHEA:24873]
